Organism: Formivibrio citricus. Proteins placed by automatic annotation (unreviewed entries).

Member: 3-deoxy-8-phosphooctulonate synthase (EC 2.5.1.55). Genes: kdsA (SAMN05660284_01019, A0A1I4XI77)
  D-arabinose 5-phosphate + phosphoenolpyruvate + H2O = 3-deoxy-alpha-D-manno-2-octulosonate-8-phosphate + phosphate [RHEA:14053]

Pathway: lipopolysaccharide biosynthesis (bacterial outer membrane biogenesis) in Formivibrio citricus.
